EMBL GEMs Belliella pelovolcani DSM 46698: Exchange and demand reactions
Organism: Belliella pelovolcani DSM 46698
127 reactions.

Boundary reactions, extracellular space, both ways: D-Glucose; H2O; H+; 2-Phosphoglycolate; 3,4-Dihydroxybenzoate; L-Leucine; 3 Hydroxyphenylacetic acid; 3-Methylbutanoic acid; L-Alanine; Chloride; L-Arabinose; Alpha-L-Arabinan (3 subunits); Acetoacetate; Acetaldehyde; Acetate; Choline; Phosphate; Ammonium; L-Malate; D-Alanyl-D-alanine; D-Alanine; Glycine; L-Arginine; Cys-Gly; Maltose; Amylose (n=300 repeat units, alpha-1,4-glc); D Arabinose; Fe3+; L-Aspartate; Potassium; L-Proline; Cellobiose; Methanol; Butyrate (n-C4:0); Benzoate; Calcium; Choline sulfate; Citrate; Magnesium; Mn2+; Co2+; Zinc; Succinate; Formate; Oxalate; CO2; Cu2+; O2; L-Glutamate; Cytidine; Decanoate (n-C10:0); Deoxycytidine; D-Serine; D-Galacturonate; Ethanolamine; Ethanol; H2; Fe2+; Enterochelin; Fe-enterobactin; Folate; Sn-Glycero-3-phosphoethanolamine; D-Galactose; Galactitol; Reduced glutathione; D-Gluconate; D-Glucuronate; Beta-1,3/1,4-glucan (Barley, n=6, Glc beta1->3,4 Glc); Beta-1,3/1,4-glucan (Barley, n=4, Glc beta1->3,4 Glc); Glycerol 3-phosphate; D-Glyceraldehyde; Glycolate; Glycogen (n=1500 repeat units) (glc alpha 1,4/6 glc); Glycerol; Oxidized glutathione; Hydrogen peroxide; Guanine; Hydrogen sulfide; Protoheme; Hexanesulfonate; 4-Hydroxyphenylacetate; Hypoxanthine; Taurine; L-Isoleucine; Myo-Inositol; KDO(2)-lipid IV(A); Alpha L Arabinan; Lactose; L-Lactate; Laminaribiose; Laminarin (n=30 repeat units, beta -1,3 glc); Maltoheptaose; D-Mannose 1-phosphate; Melibiose; Molybdate; Undecaprenyl diphosphate; Nitrite; N Ribosylnicotinamide C11H15N2O5; Nitrate; Uridine; Undecaprenyl diphosphate galactose-rhamnose-mannose-abequose-acetyl; Octanoate (n-C8:0); Phenylacetic acid; Phthiocerol dimycocerosate A (Mtb); Propionate (n-C3:0); Pyruvate; Sulfate; L-Valine; Raffinose; Ribitol; Spermidine; Urea; Salmochelin-S4-Fe-III; Salmochelin-S4; Sulfur; Thiamin; Thymidine; Toluene; Trehalose; Undecaprenyl phosphate; Xylan (12 backbone units, 3 glcur side chain); Xylan (4 backbone units, 1 glcur side chain); Xylan (8 backbone units, 2 glcur side chain); D-Xylose; L-Xylulose.

Boundary reactions, cytosol, leaves the system: Molybdopterin cytosine dinucleotide; Siroheme.